# Lipid metabolism > glycerolipid biosynthesis > phosphatidylcholine > CTP:phosphorylcholine cytidylyltransferase

Organism: Solanum tuberosum
Source: MapMan bin assignment (PLAZA 5.0)

Genes assigned to this bin (1):
- LOC102605049 (choline-phosphate cytidylyltransferase 1-like)

Identifier: 5.2.5.3
Parent bin: Lipid metabolism > glycerolipid biosynthesis > phosphatidylcholine
